Alanine, aspartate and glutamate metabolism - Aquipluma nitroreducens
KEGG pathway anf00250
Organism: Aquipluma nitroreducens (Prokaryotes > Bacteria > Bacteroidota > Aquipluma)
The steps and any description are KEGG's general ones. This genome's genes are matched to them by orthology.
Class: Metabolism > Amino acid metabolism

[Reactions]
* Succinate semialdehyde => Succinate. Succinate semialdehyde + NAD+ + H2O <=> Succinate + NADH + H+ (R00713, EC 1.2.1.16). Catalysed by succinate-semialdehyde dehydrogenase / glutarate-semialdehyde dehydrogenase: AQPE_2275.
* Succinate semialdehyde => Succinate. Succinate semialdehyde + NADP+ + H2O <=> Succinate + NADPH + H+ (R00714, EC 1.2.1.16, 1.2.1.79). Catalysed by succinate-semialdehyde dehydrogenase / glutarate-semialdehyde dehydrogenase: AQPE_2275.
* L-Glutamate <=> Ammonia + 2-Oxoglutarate. L-Glutamate + NADP+ + H2O <=> 2-Oxoglutarate + Ammonia + NADPH + H+ (R00248, EC 1.4.1.13, 1.4.1.4). Catalysed by glutamate dehydrogenase (NADP+): AQPE_0636, AQPE_1489; glutamate synthase (NADPH) large chain: AQPE_0761; glutamate synthase (NADPH) small chain: AQPE_0760, AQPE_3890, AQPE_4131.
* L-Glutamine + 2-Oxoglutarate => L-Glutamate. 2 L-Glutamate + NADP+ <=> L-Glutamine + 2-Oxoglutarate + NADPH + H+ (R00114, EC 1.4.1.13). Catalysed by glutamate synthase (NADPH) large chain: AQPE_0761; glutamate synthase (NADPH) small chain: AQPE_0760, AQPE_3890, AQPE_4131.
* L-Glutamate => L-Glutamine. ATP + L-Glutamate + Ammonia <=> ADP + Orthophosphate + L-Glutamine (R00253, EC 6.3.1.2). Catalysed by glutamine synthetase: AQPE_1479, AQPE_4489.
* L-Glutamine => Ammonia + L-Glutamate. L-Glutamine + H2O <=> L-Glutamate + Ammonia (R00256, EC 6.3.5.5). Catalysed by carbamoyl-phosphate synthase large subunit: AQPE_0594; carbamoyl-phosphate synthase small subunit: AQPE_0595.
* L-Glutamine => Carbamoyl phosphate. 2 ATP + L-Glutamine + HCO3- + H2O <=> 2 ADP + Orthophosphate + L-Glutamate + Carbamoyl phosphate (R00575, EC 6.3.5.5). Catalysed by carbamoyl-phosphate synthase large subunit: AQPE_0594; carbamoyl-phosphate synthase small subunit: AQPE_0595.
* 2-Oxoglutaramate => 2-Oxoglutarate. 2-Oxoglutaramate + H2O <=> 2-Oxoglutarate + Ammonia (R00269, EC 3.5.1.3). Catalysed by omega-amidase: AQPE_4510.
* L-Glutamine => D-Glucosamine 6-phosphate. L-Glutamine + D-Fructose 6-phosphate <=> L-Glutamate + D-Glucosamine 6-phosphate (R00768, EC 2.6.1.16). Catalysed by glutamine---fructose-6-phosphate transaminase (isomerizing): AQPE_0342, AQPE_2046.
* L-Glutamine => 5-Phosphoribosylamine. 5-Phosphoribosylamine + Diphosphate + L-Glutamate <=> L-Glutamine + 5-Phospho-alpha-D-ribose 1-diphosphate + H2O (R01072, EC 2.4.2.14). Catalysed by amidophosphoribosyltransferase: AQPE_2984.
* (S)-1-Pyrroline-5-carboxylate <=> L-Glutamate. (S)-1-Pyrroline-5-carboxylate + NAD+ + 2 H2O <=> L-Glutamate + NADH + H+ (R00707, EC 1.2.1.88). Catalysed by 1-pyrroline-5-carboxylate dehydrogenase: AQPE_3273.
* (S)-1-Pyrroline-5-carboxylate <=> L-Glutamate. (S)-1-Pyrroline-5-carboxylate + NADP+ + 2 H2O <=> L-Glutamate + NADPH + H+ (R00708, EC 1.2.1.88). Catalysed by 1-pyrroline-5-carboxylate dehydrogenase: AQPE_3273.
* Pyruvate => L-Alanine. L-Alanine + NAD+ + H2O <=> Pyruvate + Ammonia + NADH + H+ (R00396, EC 1.4.1.1). Catalysed by alanine dehydrogenase: AQPE_1810, AQPE_3120.
* 2-Oxosuccinamate => Oxaloacetate. 2-Oxosuccinamate + H2O <=> Oxaloacetate + Ammonia (R00348, EC 3.5.1.3). Catalysed by omega-amidase: AQPE_4510.
* L-Aspartate <=> Oxaloacetate. L-Aspartate + 2-Oxoglutarate <=> Oxaloacetate + L-Glutamate (R00355, EC 2.6.1.1). Catalysed by aspartate aminotransferase: AQPE_3119, AQPE_3940.
* L-Aspartate => Oxaloacetate. L-Aspartate + H2O + Oxygen <=> Oxaloacetate + Ammonia + Hydrogen peroxide (R00357, EC 1.4.3.16). Catalysed by L-aspartate oxidase: AQPE_3079.
* L-Aspartate => L-Asparagine. ATP + L-Aspartate + Ammonia <=> AMP + Diphosphate + L-Asparagine (R00483, EC 6.3.1.1). Catalysed by aspartate--ammonia ligase: AQPE_3839.
* L-Asparagine => L-Aspartate. L-Asparagine + H2O <=> L-Aspartate + Ammonia (R00485, EC 3.5.1.1). Catalysed by L-asparaginase: AQPE_1492; L-asparaginase / beta-aspartyl-peptidase: AQPE_0815.
* L-Aspartate => Fumarate. L-Aspartate <=> Fumarate + Ammonia (R00490, EC 4.3.1.1). Catalysed by aspartate ammonia-lyase: AQPE_1541.
* L-Aspartate <=> D-Aspartate (R00491, EC 5.1.1.13). Catalysed by aspartate racemase: AQPE_0651, AQPE_1448, AQPE_4335.
* L-Aspartate <=> L-Asparagine. ATP + L-Aspartate + L-Glutamine + H2O <=> AMP + Diphosphate + L-Asparagine + L-Glutamate (R00578, EC 6.3.5.4). Catalysed by asparagine synthase (glutamine-hydrolysing): AQPE_1138, AQPE_4745.
* L-Aspartate => N6-(1,2-Dicarboxyethyl)-AMP. GTP + IMP + L-Aspartate <=> GDP + Orthophosphate + N6-(1,2-Dicarboxyethyl)-AMP (R01135, EC 6.3.4.4). Catalysed by adenylosuccinate synthase: AQPE_3426.
* N6-(1,2-Dicarboxyethyl)-AMP => Fumarate. N6-(1,2-Dicarboxyethyl)-AMP <=> Fumarate + AMP (R01083, EC 4.3.2.2). Catalysed by adenylosuccinate lyase: AQPE_4727.
* L-Aspartate => N-Carbamoyl-L-aspartate. Carbamoyl phosphate + L-Aspartate <=> Orthophosphate + N-Carbamoyl-L-aspartate (R01397, EC 2.1.3.2). Catalysed by aspartate carbamoyltransferase catalytic subunit: AQPE_0005; aspartate carbamoyltransferase regulatory subunit: AQPE_0006.
* L-Aspartate => N-(L-Arginino)succinate. ATP + L-Citrulline + L-Aspartate <=> AMP + Diphosphate + N-(L-Arginino)succinate (R01954, EC 6.3.4.5). Catalysed by argininosuccinate synthase: AQPE_0599.
* N-(L-Arginino)succinate => Fumarate. N-(L-Arginino)succinate <=> Fumarate + L-Arginine (R01086, EC 4.3.2.1). Catalysed by argininosuccinate lyase: AQPE_0762.
